# Amino acid metabolism > pyruvate group amino acid biosynthesis > pyruvate-derived amino acids > acetolactate synthase complex > catalytic subunit

Organism: Glycine max
Source: MapMan bin assignment (MapMan store resource 533)

Genes assigned to this bin (4):
AHAS3, LOC100782250, LOC100783934, LOC100798203

Identifier: 4.3.2.1.1
Parent bin: Amino acid metabolism > pyruvate group amino acid biosynthesis > pyruvate-derived amino acids > acetolactate synthase complex
